# Histidine metabolism - Photobacterium sp. CCB-ST2H9
KEGG pathway phot00340
Organism: Photobacterium sp. CCB-ST2H9 (Prokaryotes > Bacteria > other Gammaproteobacteria > Photobacterium)
The steps and any description are KEGG's general ones. This genome's genes are matched to them by orthology.
Only part of this genome's gene assignments is listed here.
Class: Metabolism > Amino acid metabolism

Histidine biosynthesis, PRPP => histidine (module M00026, complete in this genome)
1. 5-Phospho-alpha-D-ribose 1-diphosphate <=> 1-(5-Phospho-D-ribosyl)-ATP. 1-(5-Phospho-D-ribosyl)-ATP + Diphosphate <=> ATP + 5-Phospho-alpha-D-ribose 1-diphosphate (R01071, EC 2.4.2.17). Catalysed by ATP phosphoribosyltransferase: hisG (L4174_010990).
2. 1-(5-Phospho-D-ribosyl)-ATP => Phosphoribosyl-AMP. 1-(5-Phospho-D-ribosyl)-ATP + H2O <=> Phosphoribosyl-AMP + Diphosphate (R04035, EC 3.6.1.31). Catalysed by phosphoribosyl-AMP cyclohydrolase / phosphoribosyl-ATP pyrophosphohydrolase: hisIE (L4174_011025).
3. Phosphoribosyl-AMP => 5-(5-Phospho-D-ribosylaminoformimino)-1-(5-phosphoribosyl)-imidazole-4-carboxamide. Phosphoribosyl-AMP + H2O <=> 5-(5-Phospho-D-ribosylaminoformimino)-1-(5-phosphoribosyl)-imidazole-4-carboxamide (R04037, EC 3.5.4.19). Catalysed by phosphoribosyl-AMP cyclohydrolase / phosphoribosyl-ATP pyrophosphohydrolase: hisIE.
4. 5-(5-Phospho-D-ribosylaminoformimino)-1-(5-phosphoribosyl)-imidazole-4-carboxamide <=> N-(5'-Phospho-D-1'-ribulosylformimino)-5-amino-1-(5''-phospho-D-ribosyl)-4-imidazolecarboxamide (R04640, EC 5.3.1.16). Catalysed by phosphoribosylformimino-5-aminoimidazole carboxamide ribotide isomerase: hisA (L4174_011015).
5. N-(5'-Phospho-D-1'-ribulosylformimino)-5-amino-1-(5''-phospho-D-ribosyl)-4-imidazolecarboxamide => D-erythro-1-(Imidazol-4-yl)glycerol 3-phosphate. N-(5'-Phospho-D-1'-ribulosylformimino)-5-amino-1-(5''-phospho-D-ribosyl)-4-imidazolecarboxamide + L-Glutamine <=> D-erythro-1-(Imidazol-4-yl)glycerol 3-phosphate + 1-(5'-Phosphoribosyl)-5-amino-4-imidazolecarboxamide + L-Glutamate (R04558, EC 4.3.2.10). Catalysed by imidazole glycerol-phosphate synthase subunit HisF: hisF (L4174_011020); imidazole glycerol-phosphate synthase subunit HisH: hisH (L4174_011010).
6. D-erythro-1-(Imidazol-4-yl)glycerol 3-phosphate => 3-(Imidazol-4-yl)-2-oxopropyl phosphate. D-erythro-1-(Imidazol-4-yl)glycerol 3-phosphate <=> 3-(Imidazol-4-yl)-2-oxopropyl phosphate + H2O (R03457, EC 4.2.1.19). Catalysed by imidazoleglycerol-phosphate dehydratase / histidinol-phosphatase: hisB (L4174_011005).
7. 3-(Imidazol-4-yl)-2-oxopropyl phosphate <=> L-Histidinol phosphate. L-Histidinol phosphate + 2-Oxoglutarate <=> 3-(Imidazol-4-yl)-2-oxopropyl phosphate + L-Glutamate (R03243, EC 2.6.1.9). Catalysed by histidinol-phosphate aminotransferase: hisC (L4174_011000), hisC (L4174_017365).
8. L-Histidinol phosphate => L-Histidinol. L-Histidinol phosphate + H2O <=> L-Histidinol + Orthophosphate (R03013, EC 3.1.3.15). Catalysed by imidazoleglycerol-phosphate dehydratase / histidinol-phosphatase: hisB.
9. L-Histidinol => L-Histidinal. L-Histidinol + NAD+ <=> L-Histidinal + NADH + H+ (R03012, EC 1.1.1.23). Catalysed by histidinol dehydrogenase: hisD (L4174_010995).
10. L-Histidinal => L-Histidine. L-Histidinal + H2O + NAD+ <=> L-Histidine + NADH + H+ (R01163, EC 1.1.1.23). Catalysed by histidinol dehydrogenase: hisD.

Histidine degradation, histidine => N-formiminoglutamate => glutamate (module M00045, complete in this genome)
1. L-Histidine => Urocanate. L-Histidine <=> Urocanate + Ammonia (R01168, EC 4.3.1.3). Catalysed by histidine ammonia-lyase: hutH (L4174_008795).
2. Urocanate => 4-Imidazolone-5-propanoate. 4-Imidazolone-5-propanoate <=> Urocanate + H2O (R02914, EC 4.2.1.49). Catalysed by urocanate hydratase: hutU (L4174_008790).
3. 4-Imidazolone-5-propanoate => N-Formimino-L-glutamate. 4-Imidazolone-5-propanoate + H2O <=> N-Formimino-L-glutamate (R02288, EC 3.5.2.7). Catalysed by imidazolonepropionase: hutI (L4174_008780).
4. N-Formimino-L-glutamate => N-Formyl-L-glutamate. Reaction R02286.
5. N-Formyl-L-glutamate => L-Glutamate. Reaction R00525.
* Alternative to steps 4-5: N-Formimino-L-glutamate => L-Glutamate. N-Formimino-L-glutamate + H2O <=> L-Glutamate + Formamide (R02285, EC 3.5.3.8). Catalysed by formiminoglutamase: hutG (L4174_008785).

Further reactions
* L-Glutamate + L-Cysteine => gamma-L-Glutamyl-L-cysteine. ATP + L-Glutamate + L-Cysteine <=> ADP + Orthophosphate + gamma-L-Glutamyl-L-cysteine (R00894, EC 6.3.2.2). Catalysed by glutamate---cysteine ligase: gshA (L4174_002845).

Modules complete in this genome
* Histidine biosynthesis, PRPP => histidine (M00026)
* Histidine degradation, histidine => N-formiminoglutamate => glutamate (M00045)
